One subsystem of EMBL GEMs Desulfococcus oleovorans Hxd3, a genome-scale metabolic model of Desulfococcus oleovorans Hxd3: 84 reactions and 45 genes.
The model file names no subsystems; reactions are grouped by the subsystem or pathway that their identifiers have in BiGG, VMH, KEGG or MetaCyc, so a group may be only a fragment of its pathway.

1. Adenylate kinase, EC 2.7.4.3
   AMP + ATP <=> 2 ADP  (cytosol)
   Genes: WP_012173898.1 or WP_083766537.1

2. Adentylate kinase (GTP), EC 2.7.4.4
   AMP + GTP <=> ADP + GDP  (cytosol)
   Genes: WP_012173898.1 or WP_083766537.1

3. Adenylate cyclase, EC 4.6.1.1
   ATP => CAMP + Diphosphate  (cytosol)
   Genes: WP_083766617.1 or (WP_012173463.1 and WP_083766617.1)

4. 3',5'-cyclic-nucleotide phosphodiesterase, EC 3.1.4.53
   CAMP + H2O => AMP + H+  (cytosol)
   Genes: WP_012174934.1

5. Adenine phosphoribosyltransferase, EC 2.4.2.8
   Adenine + 5-Phospho-alpha-D-ribose 1-diphosphate => AMP + Diphosphate  (cytosol)
   Genes: WP_012174843.1 or WP_012176034.1

6. Ap4A synthetase, EC 2.7.7
   2 ATP + H+ => P1,P4-Bis(5'-adenosyl) tetraphosphate + Diphosphate  (cytosol)
   Genes: WP_012176577.1

7. Ap4A hydrolase, EC 3.6.1.41
   P1,P4-Bis(5'-adenosyl) tetraphosphate + H2O => 2 ADP + 2 H+  (cytosol)
   Genes: WP_012173774.1

8. ATP amine hydrolysis (spontaneous), EC 3.5.4.18
   ATP + H+ + H2O => ITP + Ammonium  (cytosol)
   Genes: none (spontaneous)

9. Adentylate kinase (ITP)
   AMP + ITP <=> ADP + IDP  (cytosol)
   Genes: WP_012173898.1 or WP_083766537.1

10. Nucleoside-triphosphatase (ITP), EC 3.6.1.5
   H2O + ITP => H+ + IDP + Phosphate  (cytosol)
   Genes: WP_012176214.1

11. Nucleoside triphosphate pyrophosphorylase (itp), EC 3.6.1.8
   H2O + ITP => H+ + IMP + Diphosphate  (cytosol)
   Genes: WP_012174209.1

12. 5'-nucleotidase (IMP), EC 3.1.3.5
   H2O + IMP => Inosine + Phosphate  (cytosol)
   Genes: WP_012174587.1

13. Inosine hydrolase, EC 3.2.2.8
   H2O + Inosine => Hypoxanthine + D-Ribose  (cytosol)

14. Hypoxanthine phosphoribosyltransferase (Hypoxanthine), EC 2.4.2.8
   Hypoxanthine + 5-Phospho-alpha-D-ribose 1-diphosphate => IMP + Diphosphate  (cytosol)
   Genes: WP_012174843.1

15. Purine-nucleoside phosphorylase (Deoxyinosine), EC 2.4.2.4
   Deoxyinosine + Phosphate <=> 2-Deoxy-D-ribose 1-phosphate + Hypoxanthine  (cytosol)

16. Deoxyuridine phosphorylase, EC 2.4.2.4
   Deoxyuridine + Phosphate <=> 2-Deoxy-D-ribose 1-phosphate + Uracil  (cytosol)

17. Uracil phosphoribosyltransferase, EC 2.4.2.9
   5-Phospho-alpha-D-ribose 1-diphosphate + Uracil => Diphosphate + UMP  (cytosol)
   Genes: WP_012176608.1

18. 5'-nucleotidase (UMP), EC 3.1.3.5
   H2O + UMP => Phosphate + Uridine  (cytosol)
   Genes: WP_012174587.1

19. UMP kinase, EC 2.7.4.4
   ATP + UMP <=> ADP + UDP  (cytosol)
   Genes: WP_012173905.1

20. Cytosine deaminase, EC 3.5.4.1
   Cytosine + H+ + H2O => Ammonium + Uracil  (cytosol)
   Genes: WP_012175446.1

21. Cytidylate kinase (CMP), EC 2.7.4.25
   ATP + CMP <=> ADP + CDP  (cytosol)
   Genes: WP_012175398.1

22. Nucleoside-diphosphate kinase (ATP:CDP), EC 2.7.4.6
   ATP + CDP <=> ADP + CTP  (cytosol)
   Genes: WP_012173898.1 or WP_012176040.1

23. Nucleoside-triphosphatase (CTP), EC 3.6.1.5
   CTP + H2O => CDP + H+ + Phosphate  (cytosol)
   Genes: WP_012176214.1

24. Pyruvate kinase(4), EC 2.7.1.40
   CDP + H+ + Phosphoenolpyruvate => CTP + Pyruvate  (cytosol)
   Genes: WP_012175541.1

25. Nucleoside triphosphate pyrophosphorylase (ctp), EC 3.6.1.8
   CTP + H2O => CMP + H+ + Diphosphate  (cytosol)
   Genes: WP_012174209.1

26. Ribonucleoside triphosphate reductase  CTP, EC 1.17.4.2
   CTP + Reduced thioredoxin => DCTP + H2O + Oxidized thioredoxin  (cytosol)
   Genes: WP_012175985.1

27. Nucleoside-diphosphate kinase (ATP:dCDP), EC 2.7.4.6
   ATP + DCDP <=> ADP + DCTP  (cytosol)
   Genes: WP_012173898.1 or WP_012176040.1

28. Nucleoside triphosphate pyrophosphorylase (dctp), EC 3.6.1.65
   DCTP + H2O => DCMP + H+ + Diphosphate  (cytosol)
   Genes: WP_012174209.1

29. Cytidylate kinase (dCMP), EC 2.7.4.25
   ATP + DCMP <=> ADP + DCDP  (cytosol)
   Genes: WP_012175398.1

30. 5'-nucleotidase (dCMP), EC 3.1.3.89
   DCMP + H2O => Deoxycytidine + Phosphate  (cytosol)
   Genes: WP_012174587.1

31. Ribonucleoside-diphosphate reductase (CDP), EC 1.17.4.1
   CDP + Reduced thioredoxin => DCDP + H2O + Oxidized thioredoxin  (cytosol)
   Genes: WP_012174933.1 or WP_012176059.1

32. Diguanylate cyclase
   2 GTP => 2 Diphosphate + Cyclic diguanosine monophosphate  (cytosol)
   Genes: WP_012174074.1 or WP_012174506.1 or WP_012174650.1 or WP_012174798.1 or WP_012175161.1 or WP_012175197.1 or WP_012175662.1 or WP_012176406.1 or WP_012176676.1 or WP_012176684.1 or WP_052294228.1 or WP_083766554.1 or WP_083766606.1

33. GTP amine hydrolysis (spontaneous)
   GTP + H+ + H2O => Ammonium + XTP  (cytosol)
   Genes: none (spontaneous)

34. Nucleoside triphosphate pyrophosphorylase (xtp), EC 3.6.1.66
   H2O + XTP => H+ + Diphosphate + Xanthosine 5'-phosphate  (cytosol)
   Genes: WP_012173803.1

35. 5'-nucleotidase (XMP), EC 3.1.3.5
   H2O + Xanthosine 5'-phosphate => Phosphate + Xanthosine  (cytosol)
   Genes: WP_012174587.1

36. Xanthosine hydrolase, EC 3.2.2.1
   H2O + Xanthosine => D-Ribose + Xanthine  (cytosol)

37. Xanthine phosphoribosyltransferase, EC 2.4.2.8
   5-Phospho-alpha-D-ribose 1-diphosphate + Xanthine => Diphosphate + Xanthosine 5'-phosphate  (cytosol)
   Genes: WP_012174843.1

38. Guanine deaminase, EC 3.5.4.3
   Guanine + H+ + H2O => Ammonium + Xanthine  (cytosol)
   Genes: WP_041280614.1

39. Guanine phosphoribosyltransferase, EC 2.4.2.8
   Guanine + 5-Phospho-alpha-D-ribose 1-diphosphate => GMP + Diphosphate  (cytosol)
   Genes: WP_012174843.1

40. Guanylate kinase (GMP:ATP), EC 2.7.4.8
   ATP + GMP <=> ADP + GDP  (cytosol)
   Genes: WP_012175326.1

41. 5'-nucleotidase (GMP), EC 3.1.3.5
   GMP + H2O => Guanosine + Phosphate  (cytosol)
   Genes: WP_012174587.1

42. Linear diguanylate phosphodiesterase
   H2O + 5-Phosphoguanylyl(3->5)guanosine => 2 GMP + H+  (cytosol)

43. Nucleoside-diphosphate kinase (ATP:GDP), EC 2.7.4.6
   ATP + GDP <=> ADP + GTP  (cytosol)
   Genes: WP_012173898.1 or WP_012176040.1

44. Nucleoside-diphosphate kinase (ATP:UDP), EC 2.7.4.6
   ATP + UDP <=> ADP + UTP  (cytosol)
   Genes: WP_012173898.1 or WP_012176040.1

45. Nucleoside triphosphate pyrophosphorylase (utp), EC 3.6.1.8
   H2O + UTP => H+ + Diphosphate + UMP  (cytosol)
   Genes: WP_012174209.1

46. Ribonucleoside triphosphate reductase  UTP, EC 1.17.4.2
   Reduced thioredoxin + UTP => DUTP + H2O + Oxidized thioredoxin  (cytosol)
   Genes: WP_012175985.1

47. DUTP diphosphatase, EC 3.6.1.23
   DUTP + H2O => DUMP + H+ + Diphosphate  (cytosol)
   Genes: WP_012174209.1 or WP_012176442.1

48. 5'-nucleotidase (dUMP), EC 3.1.3.89
   DUMP + H2O => Deoxyuridine + Phosphate  (cytosol)
   Genes: WP_012174587.1

49. Deoxyuridine kinase (ATP:Deoxyuridine), EC 2.7.1.21
   ATP + Deoxyuridine => ADP + DUMP + H+  (cytosol)

50. Thymidylate synthase, EC 2.1.1.45
   DUMP + 5,10-Methylenetetrahydrofolate => 7,8-Dihydrofolate + DTMP  (cytosol)
   Genes: WP_012174875.1 or WP_012175165.1

51. DTMP kinase, EC 2.7.4.9
   ATP + DTMP <=> ADP + DTDP  (cytosol)
   Genes: WP_012174589.1

52. Nucleoside-diphosphate kinase (ATP:dTDP), EC 2.7.4.6
   ATP + DTDP <=> ADP + DTTP  (cytosol)
   Genes: WP_012173898.1 or WP_012176040.1

53. Nucleoside triphosphate pyrophosphorylase (dttp), EC 3.6.1.19
   DTTP + H2O => DTMP + H+ + Diphosphate  (cytosol)
   Genes: WP_012174209.1

54. 5'-nucleotidase (dTMP), EC 3.1.3.89
   DTMP + H2O => Phosphate + Thymidine  (cytosol)
   Genes: WP_012174587.1

55. Thymidine kinase (ATP:thymidine), EC 2.7.1.21
   ATP + Thymidine => ADP + DTMP + H+  (cytosol)

56. Uridylate kinase (dUMP), EC 2.7.4.9
   ATP + DUMP <=> ADP + DUDP  (cytosol)
   Genes: WP_012173905.1

57. Nucleoside-diphosphate kinase (ATP:dUDP), EC 2.7.4.6
   ATP + DUDP <=> ADP + DUTP  (cytosol)
   Genes: WP_012173898.1 or WP_012176040.1

58. Nicotinate-nucleotide adenylyltransferase, EC 2.7.7.18
   ATP + H+ + Nicotinate D-ribonucleotide <=> Deamino-NAD+ + Diphosphate  (cytosol)
   Genes: WP_083766484.1

59. 5'-nucleotidase (CMP), EC 3.1.3.91
   CMP + H2O => Cytidine + Phosphate  (cytosol)
   Genes: WP_012174587.1

60. ATP:cytidine 5'-phosphotransferase, EC 2.7.1.48
   ATP + Cytidine => ADP + CMP + H+  (cytosol)

61. 5'-nucleotidase (AMP), EC 3.1.3.5
   AMP + H2O => Adenosine + Phosphate  (cytosol)
   Genes: WP_012174587.1

62. Adenosine kinase, EC 2.7.1.74
   Adenosine + ATP => ADP + AMP + H+  (cytosol)
   Genes: WP_012173898.1

63. Nucleoside-triphosphatase (GTP), EC 3.6.5.6
   GTP + H2O => GDP + H+ + Phosphate  (cytosol)
   Genes: WP_012176214.1

64. Nucleoside triphosphate pyrophosphorylase (gtp), EC 3.6.1.8
   GTP + H2O => GMP + H+ + Diphosphate  (cytosol)
   Genes: WP_012174209.1 or WP_012174939.1

65. Nucleoside triphosphate pyrophosphorylase (atp), EC 3.6.1.8
   ATP + H2O => AMP + H+ + Diphosphate  (cytosol)
   Genes: WP_012174209.1

66. Pyruvate kinase(2), EC 2.7.1.40
   H+ + Phosphoenolpyruvate + UDP => Pyruvate + UTP  (cytosol)
   Genes: WP_012175541.1

67. Pyruvate kinase(3), EC 2.7.1.40
   GDP + H+ + Phosphoenolpyruvate => GTP + Pyruvate  (cytosol)
   Genes: WP_012175541.1

68. Ribonucleoside-diphosphate reductase (ADP), EC 1.17.4.1
   ADP + Reduced thioredoxin => DADP + H2O + Oxidized thioredoxin  (cytosol)
   Genes: WP_012174933.1 or WP_012176059.1

69. Deoxyadenylate kinase, EC 2.7.4.3
   ATP + DAMP <=> ADP + DADP  (cytosol)
   Genes: WP_012173898.1 or WP_012174401.1

70. Nucleoside-diphosphate kinase (ATP:dADP), EC 2.7.4.6
   ATP + DADP <=> ADP + DATP  (cytosol)
   Genes: WP_012173898.1 or WP_012176040.1

71. DATP amine hydrolysis (spontaneous)
   DATP + H+ + H2O => DITP + Ammonium  (cytosol)
   Genes: none (spontaneous)

72. Nucleoside triphosphate pyrophosphorylase (ditp), EC 3.6.1.66
   DITP + H2O => DIMP + H+ + Diphosphate  (cytosol)
   Genes: WP_012173803.1 or WP_012174209.1

73. 5'-nucleotidase (dIMP)
   DIMP + H2O => Deoxyinosine + Phosphate  (cytosol)
   Genes: WP_012174587.1

74. Nucleoside triphosphate pyrophosphorylase (datp), EC 3.6.1.19
   DATP + H2O => DAMP + H+ + Diphosphate  (cytosol)
   Genes: WP_012174209.1

75. 5'-nucleotidase (dAMP), EC 3.1.3.89
   DAMP + H2O => Deoxyadenosine + Phosphate  (cytosol)
   Genes: WP_012174587.1

76. Ribonucleoside-diphosphate reductase (GDP), EC 1.17.4.1
   GDP + Reduced thioredoxin => DGDP + H2O + Oxidized thioredoxin  (cytosol)
   Genes: WP_012174933.1 or WP_012176059.1

77. Deoxyguanylate kinase (dGMP:ATP), EC 2.7.4.8
   ATP + DGMP <=> ADP + DGDP  (cytosol)
   Genes: WP_012175326.1

78. Nucleoside-diphosphate kinase (ATP:dGDP), EC 2.7.4.6
   ATP + DGDP <=> ADP + DGTP  (cytosol)
   Genes: WP_012173898.1 or WP_012176040.1

79. Nucleoside triphosphate pyrophosphorylase (dgtp), EC 3.6.1.19
   DGTP + H2O => DGMP + H+ + Diphosphate  (cytosol)
   Genes: WP_012174209.1 or WP_012174939.1

80. 5'-nucleotidase (dGMP), EC 3.1.3.89
   DGMP + H2O => Deoxyguanosine + Phosphate  (cytosol)
   Genes: WP_012174587.1

81. Nucleoside triphosphate tripolyhydrolase, EC 3.1.5.1
   DGTP + H2O => Deoxyguanosine + Inorganic triphosphate  (cytosol)
   Genes: WP_012173868.1

82. Ribonucleoside-diphosphate reductase (UDP), EC 1.17.4.1
   Reduced thioredoxin + UDP => DUDP + H2O + Oxidized thioredoxin  (cytosol)
   Genes: WP_012174933.1 or WP_012176059.1

83. Ribonucleoside triphosphate reductase  ATP, EC 1.17.4.2
   ATP + Reduced thioredoxin => DATP + H2O + Oxidized thioredoxin  (cytosol)
   Genes: WP_012175985.1

84. Ribonucleoside triphosphate reductase  GTP, EC 1.17.4.2
   GTP + Reduced thioredoxin => DGTP + H2O + Oxidized thioredoxin  (cytosol)
   Genes: WP_012175985.1

Subsystem: Nucleotide Salvage Pathway